Pathway: Cornified envelope formation - Diaphorina citri (Asian citrus psyllid)
KEGG pathway dci04382
Organism: Diaphorina citri (Asian citrus psyllid) (Eukaryotes > Animals > Insects > other Insecta)
The steps and any description are KEGG's general ones. This genome's genes are matched to them by orthology.
Class: Organismal Systems > Development and regeneration

Genes:
* 113467694: uncharacterized protein LOC113467694 [K05701]
* 103512109: LOW QUALITY PROTEIN: microtubule-actin cross-linking factor 1, isoforms 1/2/3/5 [K10382]
* 103516182: laminin subunit alpha [K06240]
* 103514658: collagen alpha-2(IV) chain-like [K06237]
* vkg (103516383): collagen alpha-5(IV) chain [K06237]
* 103516404: LOW QUALITY PROTEIN: collagen alpha-5(IV) chain [K06237]
* 103518797: elongation of very long chain fatty acids protein 4-like isoform X1 [K10249; EC 2.3.1.199]
* 103511580: long-chain fatty acid transport protein 4 isoform X1 [K08745; EC 6.2.1.-]
* 103517003: long-chain fatty acid transport protein 1-like [K08745; EC 6.2.1.-]
* 103519944: long-chain fatty acid transport protein 4-like [K08745; EC 6.2.1.-]
* 103522648: long-chain fatty acid transport protein 4-like [K08745; EC 6.2.1.-]
* 103516837: serine palmitoyltransferase 2 [K00654; EC 2.3.1.50]
* Spt-I (103520849): serine palmitoyltransferase 1 [K00654; EC 2.3.1.50]
* 103509594: 3-ketodihydrosphingosine reductase-like [K04708; EC 1.1.1.102]
* GlcT (103506337): ceramide glucosyltransferase isoform X2 [K00720; EC 2.4.1.80]
* 103524288: glucosylceramidase-like [K01201; EC 3.2.1.45]
* 108254543: glucosylceramidase-like [K01201; EC 3.2.1.45]
* 103507604: serine/threonine-protein phosphatase PP-X isozyme 2 [K04382; EC 3.1.3.16]
* mts (108254622): serine/threonine-protein phosphatase 2A catalytic subunit alpha isoform [K04382; EC 3.1.3.16]
* Pp2A-29B (103516057): serine/threonine-protein phosphatase 2A 65 kDa regulatory subunit A alpha isoform [K03456]
* 103516063: serine/threonine-protein phosphatase 2A 65 kDa regulatory subunit A alpha isoform [K03456]
* 108254551: uncharacterized protein LOC108254551 [K11583]
* 103505385: serine/threonine-protein phosphatase 2A 56 kDa regulatory subunit delta isoform-like [K11584]
* 103516406: serine/threonine-protein phosphatase 2A 56 kDa regulatory subunit epsilon isoform-like [K11584]
* 103519867: serine/threonine-protein phosphatase 2A 56 kDa regulatory subunit gamma isoform-like [K11584]
* 103521940: bleomycin hydrolase [K01372; EC 3.4.22.40]
